PRR14
Organism: Homo sapiens
Evidence: text mining, prediction, high-throughput screens or automatic expansion of pathway diagrams; not curated as such by hand
Identifier: Q9BWN1
Protein name: Proline-rich protein 14

Text-mined or predicted regulation:
1. Transcription factors without a cited paper, each regulates transcription of PRR14: CTCF, E2F1, EGR1, ETS1, FOS, FOXP1, HNF4A, STAT1, TFAP2C, ZNF263 [PAZAR, DoRothEA confidence D]; E2F4 [HOCOMOCO, PAZAR, DoRothEA confidence C]; NFYA, SP1, YY1 [ENCODE-proximal]; SRF, ZNF207 [ReMap, DoRothEA confidence D]